One carbon pool by folate - Halomicronema hongdechloris
KEGG pathway hhg00670
Organism: Halomicronema hongdechloris (Prokaryotes > Bacteria > Cyanobacteriota > Halomicronema)
Genes are placed on KEGG's reference pathway by orthology. The organism may not use every step.
Only part of this genome's gene assignments is listed here.
Class: Metabolism > Metabolism of cofactors and vitamins

[C1-unit interconversion, prokaryotes (module M00140, partly present)]
1. Tetrahydrofolate <=> 5,10-Methylenetetrahydrofolate. 5,10-Methylenetetrahydrofolate + Glycine + H2O <=> Tetrahydrofolate + L-Serine (R00945, EC 2.1.2.1). Catalysed by glycine hydroxymethyltransferase: glyA (XM38_038840).
2. 5,10-Methylenetetrahydrofolate <=> 5,10-Methenyltetrahydrofolate. 5,10-Methylenetetrahydrofolate + NADP+ <=> 5,10-Methenyltetrahydrofolate + NADPH (R01220, EC 1.5.1.5). Catalysed by methylenetetrahydrofolate dehydrogenase (NADP+) / methenyltetrahydrofolate cyclohydrolase: folD (XM38_002160).
3. 5,10-Methenyltetrahydrofolate <=> 10-Formyltetrahydrofolate. 5,10-Methenyltetrahydrofolate + H2O <=> 10-Formyltetrahydrofolate + H+ (R01655, EC 3.5.4.9). Catalysed by methylenetetrahydrofolate dehydrogenase (NADP+) / methenyltetrahydrofolate cyclohydrolase: folD.
4. 10-Formyltetrahydrofolate <=> Tetrahydrofolate. Reaction R00943.

[Methionine degradation (module M00035, partly present)]
1. L-Methionine => S-Adenosyl-L-methionine. Orthophosphate + Diphosphate + S-Adenosyl-L-methionine <=> ATP + L-Methionine + H2O (R00177, EC 2.5.1.6). Catalysed by S-adenosylmethionine synthetase: metK_1 (XM38_006120), metK_2 (XM38_033960).
2. S-Adenosyl-L-methionine => S-Adenosyl-L-homocysteine. Reaction R04858.
3. S-Adenosyl-L-homocysteine => L-Homocysteine. S-Adenosyl-L-homocysteine + H2O <=> Adenosine + L-Homocysteine (R00192, EC 3.13.2.1). Catalysed by adenosylhomocysteinase: ahcY (XM38_033950).
4. L-Serine + L-Homocysteine => L-Cystathionine. Reaction R01290.

[Further reactions]
* 5-Methyltetrahydrofolate <=> Tetrahydrofolate. 5-Methyltetrahydrofolate + L-Homocysteine <=> Tetrahydrofolate + L-Methionine (R00946, EC 2.1.1.13). Catalysed by 5-methyltetrahydrofolate--homocysteine methyltransferase: metH (XM38_021790).
* Tetrahydrofolate <=> 5,10-Methylenetetrahydrofolate. [Protein]-S8-aminomethyldihydrolipoyllysine + Tetrahydrofolate <=> Dihydrolipoylprotein + 5,10-Methylenetetrahydrofolate + Ammonia (R04125, EC 2.1.2.10). Catalysed by glycine cleavage system T protein (aminomethyltransferase): gcvT_1 (XM38_029650).
* 5,10-Methylenetetrahydrofolate => 5-Methyltetrahydrofolate. 5-Methyltetrahydrofolate + NAD+ <=> 5,10-Methylenetetrahydrofolate + NADH + H+ (R07168, EC 1.5.1.54). Catalysed by methylenetetrahydrofolate reductase (NADH): yitJ_1 (XM38_031290), yitJ_2 (XM38_033980).
* 5,10-Methenyltetrahydrofolate => Folinic acid. Folinic acid <=> 5,10-Methenyltetrahydrofolate + H2O (R02300, EC 2.1.2.10). Catalysed by glycine cleavage system T protein (aminomethyltransferase): gcvT_1.
* 5,10-Methenyltetrahydrofolate => Tetrahydrofolate. 5'-Phosphoribosylglycinamide + 5,10-Methenyltetrahydrofolate + H2O <=> 5'-Phosphoribosyl-N-formylglycinamide + Tetrahydrofolate (R04326, EC 2.1.2.2). Catalysed by phosphoribosylglycinamide formyltransferase 1: purN_2 (XM38_043870).
* 10-Formyltetrahydrofolate <=> Tetrahydrofolate. 10-Formyltetrahydrofolate + 5'-Phosphoribosylglycinamide <=> Tetrahydrofolate + 5'-Phosphoribosyl-N-formylglycinamide (R04325, EC 2.1.2.2). Catalysed by phosphoribosylglycinamide formyltransferase 1: purN_2.
* 10-Formyltetrahydrofolate <=> Tetrahydrofolate. 10-Formyltetrahydrofolate + 1-(5'-Phosphoribosyl)-5-amino-4-imidazolecarboxamide <=> Tetrahydrofolate + 1-(5'-Phosphoribosyl)-5-formamido-4-imidazolecarboxamide (R04560, EC 2.1.2.3). Catalysed by phosphoribosylaminoimidazolecarboxamide formyltransferase / IMP cyclohydrolase: purH (XM38_019280).

[Other genes on the map]
* gcvP (XM38_029670): glycine cleavage system P protein (glycine dehydrogenase) [K00281; EC 1.4.4.2]
* XM38_047700: dihydrolipoyl dehydrogenase [K00382; EC 1.8.1.4]
* gcvH (XM38_029660): glycine cleavage system H protein [K02437]

[Modules complete in this genome]
* Glycine cleavage system (M00621)
